Pathway: Toluene degradation - Aurantimicrobium minutum
KEGG pathway amin00623
Organism: Aurantimicrobium minutum (Prokaryotes > Bacteria > Actinomycetota > Aurantimicrobium)
Genes are placed on KEGG's reference pathway by orthology. The organism may not use every step.
Only part of this genome's gene assignments is listed here.
Class: Metabolism > Xenobiotics biodegradation and metabolism

Reactions
* 3-Chloro-2-methyldienelactone => 3-Chloro-2-methylmaleylacetate. 3-Chloro-2-methyldienelactone + H2O <=> 3-Chloro-2-methylmaleylacetate (R09220, EC 3.1.1.45). Catalysed by carboxymethylenebutenolidase: AUMI_112920.
* 2-Chloro-5-methyl-cis-dienelactone => 2-Chloro-5-methylmaleylacetate. 2-Chloro-5-methyl-cis-dienelactone + H2O <=> 2-Chloro-5-methylmaleylacetate (R09222, EC 3.1.1.45). Catalysed by carboxymethylenebutenolidase: AUMI_112920.
